pyridoxal 5'-phosphate salvage I

Organism: Brassica oleracea var. capitata
Source: Boleracea_capitataCyc enzyme list, placed on PMN pathways by enzyme name (computationally predicted pathway/genome database)

Reaction steps:
1. H+ + NADPH + pyridoxal <=> NADP+ + pyridoxine (EC 1.1.1.65; PYRIDOXINE-4-DEHYDROGENASE-RXN)
   enzyme: pyridoxine 4-dehydrogenase, encoded by Bol023354, Bol030328
2. ATP + pyridoxine => H+ + ADP + pyridoxine 5'-phosphate (EC 2.7.1.35; PNKIN-RXN)
   no enzyme is linked to this step in the database
3. dioxygen + pyridoxine 5'-phosphate => hydrogen peroxide + pyridoxal 5'-phosphate (EC 1.4.3.5; PNPOXI-RXN)
   enzyme: pyridoxine 5'-phosphate oxidase, encoded by Bol021788, Bol015065
4. ATP + pyridoxamine => H+ + ADP + pyridoxamine 5'-phosphate (EC 2.7.1.35; PYRAMKIN-RXN)
   no enzyme is linked to this step in the database
5. dioxygen + H2O + pyridoxamine 5'-phosphate => ammonium + hydrogen peroxide + pyridoxal 5'-phosphate (EC 1.4.3.5; PMPOXI-RXN)
   enzyme: pyridoxamine 5'-phosphate oxidase, encoded by Bol021788, Bol015065
6. pyridoxal + ATP => pyridoxal 5'-phosphate + H+ + ADP (EC 2.7.1.35; PYRIDOXKIN-RXN)
   enzyme: pyridoxal kinase, encoded by Bol040191

Genes (5): Bol023354, Bol030328, Bol021788, Bol015065, Bol040191

Identifier: PLPSAL-PWY
Synonyms: vitamin B6 salvage I
Pathway class: Vitamin B6 Biosynthesis
Evidence in the reference record: experimental

Summary (from the reference record of this pathway):
General background: Vitamin B6 (VB6) exists in various forms such as the vitamers pyridoxal, pyridoxine and pyridoxamine from which the corresponding phosphorylated derivatives are formed. The active form of vitamin B6, i.e. pyridoxal 5'-phosphate (PLP) is metabolized via two pathways, the de novo biosynthetic pathway and the salvage pathway (this pathway) [PMID 16157873] [PMID 17512961]. VB6 is of essential importance for the survival of any organism as it acts as coenzyme for many enzymes (e.g. transaminases, decarboxylases, dehydratases, racemases) involved in the metabolism of amino acids [PMID 2192609]. In addition, VB6 has been shown to possess a perceived anti-oxidative property which biological significance however remains to be determined [PMID 10687384]. Animals do not have the metabolic ability to biosynthesize VB6 and have to intake the vitamin in their diet. It has been a subject of research to evaluate the evolution of the biosynthesis of vitamin B6 and derivatives in eubacteria, archaebacteria, and eukaryotes indicating the dynamic nature of this pathway, retention of enzymes/reactions involved in the interconversion of a range of vitamers [PMID 10024608] and the resulting differentiation of heterotrophy among the various species [PMID 15483325]. About the pathway: The pyridoxal 5'-phosphate salvage pathway comprises two main reactions catalyzed by pyridoxal kinase (PK) and pyridoxine 5'-phosphate oxidase (PPOX). The former enzyme catalyzes the transfer of a phosphate group from ATP to the 5-hydroxyl group of the B6 vitamers pyridoxal, pyridoxine and pyridoxamine, hence creating either the final pyridoxal 5'-phosphate (PLP) or the phosphorylated intermediates of pyridoxine and pyridoxamine. The enzyme has been isolated from and partially characterized in Arabidopsis thaliana being shown a close similarity to the structure of the mammalian counterpart enzyme [PMID 12244454]. In addition, pyridoxal kinase from Arabidopsis also was shown to contribute to the regulation of Na(+) and K(+) homeostasis [PMID 11910005] and root hair development in Arabidopsis [PMID 12068103]. The 5'-phosphorylated intermediates of pyridoxine and pyridoxamine are substrates for the bifunctional pyridoxine (pyridoxamine) 5'-phosphate oxidase (PPOX) catalyzing their oxidative conversion to pyridoxal 5'-phosphate (PLP). Two isoforms of this enzyme had been partially purified and characterized from wheat expressing different preferences for either pyridoxine 5'- phosphate alone or for both pyridoxine and pyridoxamine 5'-phosphate [PMID 7138019]. The gene encoding PPOX has also been cloned from Arabidopsis, recombinant expressed and partially characterized. In contrary to pyridoxal kinase (PK) predicted to be a cytosolic protein [PMID 12068103] the gene encoding pyridoxine (pyridoxamine) 5'-phosphate oxidase carries a N-terminal plastidial targeting signal [PMID 17224143].
